Oxidative phosphorylation - Aythya fuligula (tufted duck)
KEGG pathway aful00190
Organism: Aythya fuligula (tufted duck) (Eukaryotes > Animals > Birds > Anseriformes)
Derived from the reference map by orthology, which does not show that the pathway is active here.
Class: Metabolism > Energy metabolism

## Reactions
* Succinate + Quinone => Fumarate + Hydroquinone. Quinone + Succinate <=> Hydroquinone + Fumarate (R02164, EC 1.3.5.1). Catalysed by succinate dehydrogenase (ubiquinone) flavoprotein subunit: SDHA (116485979); succinate dehydrogenase (ubiquinone) iron-sulfur subunit: SDHB (116497665); succinate dehydrogenase (ubiquinone) cytochrome b560 subunit: SDHC (116499582).
* Ubiquinone + NADH + H+ => Ubiquinol + NAD+. Ubiquinone + NADH + H+ + 4 H+ <=> Ubiquinol + NAD+ + 4 H+ (R11945, EC 7.1.1.2). Catalysed by NADH-ubiquinone oxidoreductase chain 1: ND1 (19909408); NADH-ubiquinone oxidoreductase chain 2: ND2 (19909396); NADH-ubiquinone oxidoreductase chain 3: ND3 (19909402); NADH-ubiquinone oxidoreductase chain 4: ND4 (19909404); NADH-ubiquinone oxidoreductase chain 4L: ND4L (19909403); NADH-ubiquinone oxidoreductase chain 5: ND5 (19909405); NADH-ubiquinone oxidoreductase chain 6: ND6 (19909407); NADH dehydrogenase (ubiquinone) Fe-S protein 1: NDUFS1 (116490482); NADH dehydrogenase (ubiquinone) Fe-S protein 2: NDUFS2 (116501501); NADH dehydrogenase (ubiquinone) Fe-S protein 3: NDUFS3 (116490264); NADH dehydrogenase (ubiquinone) Fe-S protein 7: NDUFS7 (116499034); NADH dehydrogenase (ubiquinone) Fe-S protein 8: NDUFS8 (116490169); NADH dehydrogenase (ubiquinone) flavoprotein 1: NDUFV1 (116490155); NADH dehydrogenase (ubiquinone) flavoprotein 2: 116485943, NDUFV2 (116486368).
* Ubiquinone + Succinate <=> Ubiquinol + Fumarate (R13223, EC 1.3.5.1). Catalysed by succinate dehydrogenase (ubiquinone) flavoprotein subunit: SDHA; succinate dehydrogenase (ubiquinone) iron-sulfur subunit: SDHB.

## Other genes on the map
* NDUFS4 (116500746): NADH dehydrogenase [ubiquinone] iron-sulfur protein 4, mitochondrial [K03937]
* NDUFS5 (116498180): NADH dehydrogenase [ubiquinone] iron-sulfur protein 5 [K03938]
* NDUFS6 (116486412): NADH dehydrogenase [ubiquinone] iron-sulfur protein 6, mitochondrial [K03939]
* NDUFV3 (116498386): NADH dehydrogenase [ubiquinone] flavoprotein 3, mitochondrial isoform X1 [K03944]
* NDUFA1 (116494419): NADH dehydrogenase [ubiquinone] 1 alpha subcomplex subunit 1 [K03945]
* NDUFA2 (116495041): NADH dehydrogenase [ubiquinone] 1 alpha subcomplex subunit 2 [K03946]
* COXFA4 (116486683): cytochrome c oxidase subunit NDUFA4 [K03948]
* COXFA4L2 (116499957): NADH dehydrogenase [ubiquinone] 1 alpha subcomplex subunit 4-like 2 [K03948]
* NDUFA5 (116502314): NADH dehydrogenase [ubiquinone] 1 alpha subcomplex subunit 5 [K03949]
* NDUFA6 (116501961): NADH dehydrogenase [ubiquinone] 1 alpha subcomplex subunit 6 [K03950]
* NDUFA7 (116499069): NADH dehydrogenase [ubiquinone] 1 alpha subcomplex subunit 7 [K03951]
* NDUFA8 (116496852): NADH dehydrogenase [ubiquinone] 1 alpha subcomplex subunit 8 [K03952]
* NDUFA9 (116497529): NADH dehydrogenase [ubiquinone] 1 alpha subcomplex subunit 9, mitochondrial [K03953]
* NDUFA10 (116490805): NADH dehydrogenase [ubiquinone] 1 alpha subcomplex subunit 10, mitochondrial [K03954]
* NDUFAB1 (116495241): acyl carrier protein, mitochondrial [K03955]
* NDUFA11 (116499055): NADH dehydrogenase [ubiquinone] 1 alpha subcomplex subunit 11 [K03956]
* NDUFA12 (116502058): NADH dehydrogenase [ubiquinone] 1 alpha subcomplex subunit 12 [K11352]
* NDUFA13 (116499108): NADH dehydrogenase [ubiquinone] 1 alpha subcomplex subunit 13 [K11353]
* NDUFB1 (116489811): NADH dehydrogenase [ubiquinone] 1 beta subcomplex subunit 1 [K03957]
* NDUFB2 (116497459): NADH dehydrogenase [ubiquinone] 1 beta subcomplex subunit 2, mitochondrial [K03958]
* NDUFB3 (116490934): NADH dehydrogenase [ubiquinone] 1 beta subcomplex subunit 3 [K03959]
* NDUFB4 (116492568): NADH dehydrogenase [ubiquinone] 1 beta subcomplex subunit 4 [K03960]
* NDUFB5 (116492744): NADH dehydrogenase [ubiquinone] 1 beta subcomplex subunit 5, mitochondrial [K03961]
* NDUFB6 (116495417): NADH dehydrogenase [ubiquinone] 1 beta subcomplex subunit 6 [K03962]
* NDUFB8 (116491392): NADH dehydrogenase [ubiquinone] 1 beta subcomplex subunit 8, mitochondrial [K03964]
* NDUFB9 (116485513): NADH dehydrogenase [ubiquinone] 1 beta subcomplex subunit 9 [K03965]
* NDUFB10 (116495236): NADH dehydrogenase [ubiquinone] 1 beta subcomplex subunit 10 [K03966]
* NDUFC1 (116488758): NADH dehydrogenase [ubiquinone] 1 subunit C1, mitochondrial [K03967]
* NDUFC2 (116493329): NADH dehydrogenase [ubiquinone] 1 subunit C2 isoform X1 [K03968]
* 116494067: cytochrome b-c1 complex subunit Rieske, mitochondrial [K00411; EC 7.1.1.8]
* CYTB (19909406): cytochrome b [K00412]
* 116485699: cytochrome c1, heme protein, mitochondrial [K00413]
* 116493150: cytochrome b-c1 complex subunit 1, mitochondrial [K00414]
* 116495091: cytochrome b-c1 complex subunit 2, mitochondrial [K00415]
* 116491834: cytochrome b-c1 complex subunit 6, mitochondrial [K00416]
* 116485898: cytochrome b-c1 complex subunit 7 [K00417]
* 116494806: cytochrome b-c1 complex subunit 8 [K00418]
* 116496106: cytochrome b-c1 complex subunit 9 [K00419]
* 116499048: cytochrome b-c1 complex subunit 10 [K00420]
* 116496596: protoheme IX farnesyltransferase, mitochondrial isoform X1 [K02257; EC 2.5.1.141]
* COX3 (19909401): cytochrome c oxidase subunit III [K02262]
* COX1 (19909397): cytochrome c oxidase subunit I [K02256; EC 7.1.1.9]
* COX2 (19909398): cytochrome c oxidase subunit II [K02261]
* 116493885: cytochrome c oxidase subunit 4 isoform 1, mitochondrial [K02263]
* 116493720: cytochrome c oxidase subunit 5A, mitochondrial [K02264]
* 116499394: cytochrome c oxidase subunit 5B, mitochondrial [K02265]
* 116496072: cytochrome c oxidase subunit 6A1, mitochondrial [K02266]
* 116486304: cytochrome c oxidase subunit 6C [K02268]
* 116487003: cytochrome c oxidase subunit 7A2, mitochondrial [K02270]
* COX7A2L (116487643): cytochrome c oxidase subunit 7A-related protein, mitochondrial isoform X1 [K02270]
* 116494355: cytochrome c oxidase subunit 7B, mitochondrial [K02271]
* 116500668: cytochrome c oxidase subunit 7C, mitochondrial [K02272]
* 116496679: cytochrome c oxidase assembly protein COX11, mitochondrial [K02258]
* COX15 (116491328): cytochrome c oxidase assembly protein COX15 homolog [K02259; EC 1.17.99.9]
* 116494178: cytochrome c oxidase copper chaperone [K02260]
* 116486440: cytochrome c [K08738]
* ATP5F1A (116500832): ATP synthase subunit alpha, mitochondrial [K02132]
* 116501424: ATP synthase subunit alpha, mitochondrial-like [K02132]
* ATP5F1B (116499989): ATP synthase subunit beta, mitochondrial [K02133; EC 7.1.2.2]
* ATP5F1C (116501026): ATP synthase subunit gamma, mitochondrial isoform X1 [K02136]
* ATP5F1D (116499227): ATP synthase subunit delta, mitochondrial [K02134]
* ATP5F1E (116495869): ATP synthase subunit epsilon, mitochondrial [K02135]
* ATP5PO (116492105): ATP synthase subunit O, mitochondrial [K02137]
* ATP6 (19909400): ATP synthase F0 subunit 6 [K02126]
* ATP5PB (116498809): ATP synthase F(0) complex subunit B1, mitochondrial [K02127]
* ATP5MC1 (116498411): ATP synthase F(0) complex subunit C1, mitochondrial isoform X1 [K02128]
* ATP5MC2 (116499940): ATP synthase F(0) complex subunit C2, mitochondrial [K02128]
* ATP5MC3 (116490939): ATP synthase F(0) complex subunit C3, mitochondrial [K02128]
* ATP5PD (116496699): ATP synthase subunit d, mitochondrial [K02138]
* ATP5ME (116500699): ATP synthase subunit e, mitochondrial [K02129]
* ATP5MF (116495158): ATP synthase subunit f, mitochondrial [K02130]
* ATP5MG (116497866): ATP synthase subunit g, mitochondrial [K02140]
* ATP5PF (116500562): ATP synthase-coupling factor 6, mitochondrial [K02131]
* ATP8 (19909399): ATP synthase F0 subunit 8 [K02125]
* ATP6V1A (116488671): V-type proton ATPase catalytic subunit A [K02145; EC 7.1.2.2]
* 116499711: V-type proton ATPase catalytic subunit A-like [K02145; EC 7.1.2.2]
* ATP6V1B1 (116488943): V-type proton ATPase subunit B, kidney isoform [K02147]
* ATP6V1B2 (116499330): V-type proton ATPase subunit B, brain isoform [K02147]
* ATP6V1C2 (116487840): V-type proton ATPase subunit C 2 [K02148]
* ATP6V1C1 (116486199): V-type proton ATPase subunit C 1 [K02148]
* ATP6V1D (116490221): V-type proton ATPase subunit D [K02149]
* ATP6V1E1 (116501868): V-type proton ATPase subunit E 1 [K02150]
* ATP6V1G3 (116492204): V-type proton ATPase subunit G 3 [K02152]
* ATP6V1G1 (116496984): V-type proton ATPase subunit G 1 [K02152]
* ATP6V1H (116486150): V-type proton ATPase subunit H [K02144]
* ATP6V0A1 (116498613): V-type proton ATPase 116 kDa subunit a isoform X1 [K02154]
* TCIRG1 (116490147): V-type proton ATPase 116 kDa subunit a [K02154]
* ATP6V0A4 (116500178): V-type proton ATPase 116 kDa subunit a [K02154]
* ATP6V0A2 (116496063): V-type proton ATPase 116 kDa subunit a [K02154]
* ATP6V0C (116495179): V-type proton ATPase 16 kDa proteolipid subunit [K02155]
* ATP6V0B (116491901): V-type proton ATPase 21 kDa proteolipid subunit [K03661]
* ATP6V0D1 (116493949): V-type proton ATPase subunit d 1 [K02146]
* ATP6V0D2 (116486505): V-type proton ATPase subunit d 2 [K02146]
* ATP6V0E1 (116495001): V-type proton ATPase subunit e 1 [K02153]
* 116491399: V-type proton ATPase subunit e 2 [K02153]
* ATP6AP1 (116499144): V-type proton ATPase subunit S1 [K03662]
* ATP4A (116501745): potassium-transporting ATPase alpha chain 1 [K01542; EC 7.2.2.19]
* ATP4B (116502387): potassium-transporting ATPase subunit beta [K01543; EC 7.2.2.19]
* ATP12A (116497802): potassium-transporting ATPase alpha chain 2 [K01544; EC 7.2.2.19]
* PPA2 (116488548): inorganic pyrophosphatase 2, mitochondrial [K01507; EC 3.6.1.1]
* PPA1 (116491591): inorganic pyrophosphatase [K01507; EC 3.6.1.1]
* LHPP (116491518): phospholysine phosphohistidine inorganic pyrophosphate phosphatase isoform X1 [K11725; EC 3.6.1.1, 3.1.3.-]

## Modules complete in this genome
* NADH:ubiquinone oxidoreductase, mitochondria (M00142)
* NADH dehydrogenase (ubiquinone) Fe-S protein/flavoprotein complex, mitochondria (M00143)
* Cytochrome bc1 complex respiratory unit (M00151)
* Cytochrome bc1 complex (M00152)
* F-type ATPase, eukaryotes (M00158)
